Hhex
Organism: Rattus norvegicus (translated from human by orthology)
Evidence: text mining, prediction, high-throughput screens or automatic expansion of pathway diagrams; not curated as such by hand
Identifier: A0A9K3Y8F2

Text-mined or predicted regulation:
- A0A8I5ZY95 induces transcription of Hhex [GEREDB, RegNetwork, TRED, DoRothEA confidence D; PMID 15047729]
- A6HBN7 induces transcription of Hhex [GEREDB; PMID 12655000]
- Apex1 (DNA repair nuclease/redox regulator APEX1) induces transcription of Hhex [ExTRI; PMID 15062550]
- Gata1 (Erythroid transcription factor) induces transcription of Hhex [GEREDB; PMID 15047729]
- Gata2 (Endothelial transcription factor GATA-2) induces transcription of Hhex [ARACNe-GTEx, ENCODE-proximal, GEREDB, PAZAR, DoRothEA confidence D; PMID 15047729]
- Lhx1 (LIM/homeobox protein Lhx1) induces transcription of Hhex [ExTRI; PMID 21215263]
- Lmo2 induces transcription of Hhex [ExTRI; PMID 24465765]
- Otx2 induces transcription of Hhex [ExTRI; PMID 21215263]
- Pax8 (Paired box protein Pax-8) induces transcription of Hhex [ExTRI, FANTOM4, DoRothEA confidence D; PMID 15062550]
- Ssrp1 (FACT complex subunit SSRP1) induces transcription of Hhex [ExTRI; PMID 15062550]
- Ttf1 induces transcription of Hhex [ExTRI; PMID 12655000]
- Transcription factors without a cited paper, each regulates transcription of Hhex: A0A8I5ZMQ8, E2f4, Egr1, Foxa1, Hnf4a, Spi1, Tfap2c [PAZAR, DoRothEA confidence D]; Arid2, E2f6, Ets1, Kmt2a, Rara [ReMap, DoRothEA confidence D]; Lyl1 [ARACNe-GTEx, ReMap, DoRothEA confidence C]; Tal1 [ARACNe-GTEx, PAZAR, DoRothEA confidence D]; Zfx [JASPAR, ReMap, DoRothEA confidence C]